Photosynthesis > photophosphorylation > photosystem I > PS-I complex > component PsaF
Arabidopsis thaliana, MapMan bin assignment (MapMan store resource 532)

Identifier: 1.1.4.2.6
Parent bin: Photosynthesis > photophosphorylation > photosystem I > PS-I complex

Genes assigned to this bin (1):
- PSAF (photosystem I subunit F)
